MapMan bin: Protein homeostasis > proteolysis > metallopeptidase activities > M48 families > zinc metalloprotease (PGM48)
Species: Tripterygium wilfordii
Database: MapMan bin assignment (PLAZA 5.0)
Identifier: 19.4.5.5.1
Parent bin: Protein homeostasis > proteolysis > metallopeptidase activities > M48 families

Genes assigned to this bin (1):
- TWI56G1125
